Organism: Saccharomyces cerevisiae x Saccharomyces kudriavzevii VIN7. Proteins placed by automatic annotation (unreviewed entries).

Member: tRNA 4-demethylwyosine synthase (AdoMet-dependent) (EC 4.1.3.44). Genes: VIN7_4843 (H0GPC6), VIN7_10264 (H0H1U7)
  N(1)-methylguanosine(37) in tRNA(Phe) + pyruvate + S-adenosyl-L-methionine = 4-demethylwyosine(37) in tRNA(Phe) + 5'-deoxyadenosine + L-methionine + CO2 + H2O [RHEA:36347]
Member: tRNA(Phe) (4-demethylwyosine(37)-C(7)) aminocarboxypropyltransferase (EC 2.5.1.114). Genes: VIN7_3651 (H0GLW3), VIN7_9066 (H0GZ40)
  4-demethylwyosine(37) in tRNA(Phe) + S-adenosyl-L-methionine = 4-demethyl-7-[(3S)-3-amino-3-carboxypropyl]wyosine(37) in tRNA(Phe) + S-methyl-5'-thioadenosine + H(+) [RHEA:36355]
Member: tRNA(Phe) {7-[3-amino-3-(methoxycarbonyl)propyl]wyosine(37)-N}-methoxycarbonyltransferase (EC 2.3.1.231); tRNA(Phe) [7-(3-amino-3-carboxypropyl)wyosine(37)-O]-methyltransferase (EC 2.1.1.290). Genes: VIN7_4316 (H0GMZ7)
  7-[(3S)-(3-amino-3-methoxycarbonyl)propyl]wyosine(37) in tRNA(Phe) + S-adenosyl-L-methionine + CO2 = wybutosine(37) in tRNA(Phe) + S-adenosyl-L-homocysteine + 2 H(+) [RHEA:37119]
  7-[(3S)-3-amino-3-carboxypropyl]wyosine(37) in tRNA(Phe) + S-adenosyl-L-methionine = 7-[(3S)-(3-amino-3-methoxycarbonyl)propyl]wyosine(37) in tRNA(Phe) + S-adenosyl-L-homocysteine [RHEA:36903]

Pathway: wybutosine-tRNA(Phe) biosynthesis (trna modification) in Saccharomyces cerevisiae x Saccharomyces kudriavzevii VIN7.
